Ascorbate and aldarate metabolism - Frigoriglobus tundricola
KEGG pathway ftj00053
Organism: Frigoriglobus tundricola (Prokaryotes > Bacteria > Planctomycetota > Frigoriglobus)
Genes are placed on KEGG's reference pathway by orthology. The organism may not use every step.
Class: Metabolism > Carbohydrate metabolism

[Reactions]
* UDP-glucose => UDP-glucuronate. UDP-glucose + H2O + 2 NAD+ <=> UDP-glucuronate + 2 NADH + 2 H+ (R00286, EC 1.1.1.22). Catalysed by UDPglucose 6-dehydrogenase: FTUN_2606, FTUN_5617.
* L-Gulonate <=> L-Gulono-1,4-lactone. L-Gulono-1,4-lactone + H2O <=> L-Gulonate (R02933, EC 3.1.1.17). Catalysed by gluconolactonase: FTUN_4157, FTUN_7320, FTUN_7331.
* L-Xylulose 5-phosphate => L-Ribulose 5-phosphate. L-Ribulose 5-phosphate <=> L-Xylulose 5-phosphate (R03244, EC 5.1.3.22). Catalysed by L-ribulose-5-phosphate 3-epimerase: FTUN_8526, FTUN_8660.
* D-Glucuronolactone <=> D-Glucarate. D-Glucuronolactone + NAD+ + 2 H2O <=> D-Glucarate + NADH + H+ (R02957, EC 1.2.1.3). Catalysed by aldehyde dehydrogenase (NAD+): FTUN_5684, FTUN_2019.
* 2,5-Dioxopentanoate <=> 2-Oxoglutarate. 2,5-Dioxopentanoate + NADP+ + H2O <=> 2-Oxoglutarate + NADPH + H+ (R00264, EC 1.2.1.3). Catalysed by aldehyde dehydrogenase (NAD+): FTUN_5684, FTUN_2019.
* D-Galacturonate => D-Galactaro-1,5-lactone. D-Galacturonate + NAD+ <=> D-Galactaro-1,5-lactone + NADH + H+ (R10841, EC 1.1.1.203). Catalysed by uronate dehydrogenase: FTUN_6508.
* 2-Dehydro-3-deoxy-D-xylonate <=> 2,5-Dioxopentanoate. 2-Dehydro-3-deoxy-D-xylonate <=> 2,5-Dioxopentanoate + H2O (R09186, EC 4.2.1.141). Catalysed by 2-dehydro-3-deoxy-D-arabinonate dehydratase: FTUN_6503.
* D-Galactarate <=> 5-Dehydro-4-deoxy-D-glucarate. D-Galactarate <=> 5-Dehydro-4-deoxy-D-glucarate + H2O (R05608, EC 4.2.1.42). Catalysed by L-talarate/galactarate dehydratase: FTUN_0818.
